CRIPTO
Organism: Canis lupus familiaris

Receptors in cell-cell communication lists:
1. ACVR1B: listed by ConnectomeDB2025; inferred from the human pair; PMID 11485994, 11909953, 19035567
2. ACVR1C: listed by ConnectomeDB2025; inferred from the human pair; PMID 11485994
3. ACVR2A: listed by ConnectomeDB2025; inferred from the human pair; PMID 12682303
4. ACVR2B: listed by ConnectomeDB2025; inferred from the human pair; PMID 12682303
5. CDON: listed by ConnectomeDB2025; inferred from the human pair; PMID 32876567
6. GPC1: listed by ConnectomeDB2025; inferred from the human pair; PMID 12649175
7. LRP2: listed by ConnectomeDB2025; inferred from the human pair; PMID 32876567
8. TGFBR1: listed by ConnectomeDB2025; inferred from the human pair; PMID 28126904